A KEGG organism pathway
Organism: Pandoraea pulmonicola (Prokaryotes > Bacteria > Betaproteobacteria > Pandoraea)
The steps and any description are KEGG's general ones. This genome's genes are matched to them by orthology.

## Genes
- RO07_18405: peptidylprolyl isomerase [K03767; EC 5.2.1.8]

The pathway described above: Viral life cycle - HIV-1 - Pandoraea pulmonicola
KEGG pathway ppul03250
Class: Genetic Information Processing > Information processing in viruses
